MapMan bin: RNA processing > pre-RNA splicing > U12-type-intron-specific minor spliceosome > U11/U12 small nuclear ribonucleoprotein particle (snRNP) > protein factor (U11/U12-65K)
Species: Cucumis sativus
Database: MapMan bin assignment (MapMan store resource 536)
Identifier: 16.1.2.2.4
Parent bin: RNA processing > pre-RNA splicing > U12-type-intron-specific minor spliceosome > U11/U12 small nuclear ribonucleoprotein particle (snRNP)

Genes assigned to this bin (1):
- csav3_6g010080
